AGORA2 Eggerthella sinensis DSM 16107: Methionine and cysteine metabolism
Organism: Eggerthella sinensis DSM 16107
13 reactions and 12 genes.

- S-Adenosyl-L-homocysteine + Water <-> Adenosine + L-homocysteine in the cytosol. Adenosylhomocysteinase (EC 3.3.1.1), encoded by ahcY or C1876_RS04115.
- O-Acetyl-L-homoserine + Reduced thioredoxin + thiosulfate(2-) <-> Acetate + proton + L-homocysteine + Sulfite + Oxidized thioredoxin in the cytosol. O-Acetyl-L-homoserine acetate-lyase (EC 2.5.1.49), encoded by C1876_RS00965.
- O-Acetyl-L-serine + Reduced thioredoxin + thiosulfate(2-) <-> Acetate + L-cysteine + proton + Sulfite + Oxidized thioredoxin in the cytosol. cysteine synthase (Thiosulfate) (EC 2.5.1.47), encoded by cysK.
- L-cysteine + Water -> Hydrogen sulfide + Ammonium + Pyruvate in the cytosol. Cysteine Desulfhydrase (EC 4.4.1.1), encoded by C1876_RS08185.
- O-Acetyl-L-homoserine + Hydrogen sulfide -> Acetate + proton + L-homocysteine in the cytosol. O-acetylhomoserine (thiol)-lyase (EC 2.5.1.49), encoded by C1876_RS00965.
- 5-Methyltetrahydrofolate + L-homocysteine <-> proton + L-methionine + 5,6,7,8-Tetrahydrofolate in the cytosol. 5-MethyltetrahydrofolateL-homocysteine S-methyltransferase (EC 2.1.1.13), encoded by C1876_RS05705.
- ATP + Water + L-methionine -> S-Adenosyl-L-methionine + hydrogenphosphate + Diphosphate in the cytosol. Methionine Adenosyltransferase (EC 2.5.1.6), encoded by metK.
- O-Acetyl-L-serine + Hydrogen sulfide -> Acetate + L-cysteine + proton in the cytosol. cysteine synthase (EC 2.5.1.47), encoded by cysK.
- Hydrogen sulfide + O-Succinyl-L-homoserine -> proton + L-homocysteine + Succinate in the cytosol. O-succinylhomoserine lyase (H2S), irreversible (EC 4.2.99.9), encoded by C1876_RS00965.
- L-cystathionine + Water -> L-homocysteine + Ammonium + Pyruvate in the cytosol. cystathionine b-lyase (EC 4.4.1.8), encoded by C1876_RS08185.
- L-homoserine + Succinyl-CoA -> Coenzyme A + O-Succinyl-L-homoserine in the cytosol. homoserine O-succinyltransferase (EC 2.3.1.46), encoded by metA.
- Acetyl-CoA + L-serine -> O-Acetyl-L-serine + Coenzyme A in the cytosol. Serine acetyltransferase (EC 2.3.1.30), encoded by C1876_RS11890 or C1876_RS15970 or C1876_RS05675.
- L-serine -> Ammonium + Pyruvate in the cytosol. L-Serine Ammonia-Lyase Ec:4.3.1.17, encoded by sdaAA and unknown gene.

Genes: ahcY, C1876_RS04115, C1876_RS00965, C1876_RS08185, cysK, metA, metK, C1876_RS05705, C1876_RS11890, C1876_RS15970, C1876_RS05675, sdaAA